Organism: Zea mays P39
Source: MaizeGDB_E2P2_P39 E2P2 pathway table (computationally predicted pathway/genome database)

Steps:
1. coenzyme A + oxalate + ATP => oxalyl-CoA + diphosphate + AMP (EC 6.2.1.8)
   enzyme: oxalate--CoA ligase, encoded by Zm00040ab429540, Zm00040ab457380, Zm00040ab462170
2. H+ + oxalyl-CoA => CO2 + formyl-CoA (EC 4.1.1.8)
   enzyme: oxalyl-CoA decarboxylase, encoded by Zm00040ab024930, Zm00040ab070710, Zm00040ab358670
3. H2O + formyl-CoA => H+ + formate + coenzyme A (EC 3.1.2.10)
   no enzyme is linked to this step in the database
4. formate + NAD+ => CO2 + NADH (EC 1.17.1.9)
   enzyme: formate dehydrogenase, encoded by Zm00040ab057360, Zm00040ab267540, Zm00040ab381950, Zm00040ab389130, Zm00040ab406570

Genes (11): Zm00040ab429540, Zm00040ab457380, Zm00040ab462170, Zm00040ab024930, Zm00040ab070710, Zm00040ab358670, Zm00040ab057360, Zm00040ab267540, Zm00040ab381950, Zm00040ab389130, Zm00040ab406570

This is the pathway oxalate degradation VI

Identifier: PWY-7985
Pathway class: Oxalate Degradation
Evidence in the reference record: computational

Summary (from the reference record of this pathway):
Oxalate is the most oxidized two-carbon compound. It is made in high concentrations by some plants and fungi and can reach high micromolar concentrations in soil. Oxalate is toxic to mammals but is metabolized by many bacteria and plants by various pathways. In high concentrations, it causes death in humans and animals because of its corrosive effects, while smaller amounts can cause various pathological disorders, including hyperoxaluria, calcium oxalate stones, pyridoxine deficiency, and even renal failure. In oxalate-accumulating plants, calcium oxalate crystal accumulation occurs in specialized idioblast cells. The crystals are thought to deter herbivore feeding [PMID 16514014] and may also serve a role in regulating free calcium levels [PMID 15862089]. EC 6.2.1.8, oxalate—CoA ligase, the key enzyme in this pathway, was originally reported from extracts of seeds from peas [PMID 13705596, 16655888] and eventually also from lupin, pumpkin and wheat germ [PMID 4288975]. The AAE3 gene that encodes the enzyme in Arabidopsis thaliana was discovered many years later. Assays with several carboxylic and fatty acids yielded very low activity, indicating that the enzyme is highly specific for oxalate. Two mutant strains were shown to have three-fold higher levels of oxalate compared with the wild type and to have reduced and delayed germination, indicating that the enzyme is required in Arabidopsis for oxalate degradation [PMID 22447686]. Studies of the orthologous enzyme from yeast suggested that the enzyme catalyzes the first step in an oxalate degradation pathway. Since no other oxalate degrading enzymes such as EC 4.1.1.2, oxalate decarboxylase, or EC 1.2.3.4, oxalate oxidase, have been found in yeast, the AAE3-dependent pathway of oxalate degradation may be the sole pathway of degrading oxalate to CO2 in yeast [PMID 24291261].
